Organism: Oryctolagus cuniculus. Proteins placed by automatic annotation (unreviewed entries).

Sub-pathway: L-kynurenine from L-tryptophan
Step 1 of 2: tryptophan 2,3-dioxygenase (EC 1.13.11.11). Genes: TDO2 (G1T9H1)
  L-tryptophan + O2 = N-formyl-L-kynurenine [RHEA:24536]

Pathway: L-tryptophan degradation via kynurenine pathway (amino-acid degradation) in Oryctolagus cuniculus.
